L-threonine degradation via oxydo-reductase pathway in Umboniibacter marinipuniceus

Class: Amino-acid degradation. Proteins placed by automatic annotation (unreviewed entries).

Sub-pathway: glycine from L-threonine
Step 1 of 2: L-threonine 3-dehydrogenase (EC 1.1.1.103). Genes: tdh (DFR27_2129, A0A3M0A1V5)
  L-threonine + NAD(+) = (2S)-2-amino-3-oxobutanoate + NADH + H(+) [RHEA:13161]
Step 2 of 2: glycine C-acetyltransferase (EC 2.3.1.29). Genes: kbl (DFR27_2128, A0A3M0A5K4)
  glycine + acetyl-CoA = (2S)-2-amino-3-oxobutanoate + CoA [RHEA:20736]
